FMN biosynthesis in Trichoderma virens Gv29-8

Class: Cofactor biosynthesis. Proteins placed by automatic annotation (unreviewed entries).

Sub-pathway: FMN from riboflavin (ATP route)
Step 1 of 1: riboflavin kinase (EC 2.7.1.26). Genes: TRIVIDRAFT_67516 (G9MPR4), TRIVIDRAFT_124943 (G9MWK1)
  riboflavin + ATP = FMN + ADP + H(+) [RHEA:14357]
